5-methoxycarbonylmethyl-2-thiouridine-tRNA biosynthesis in Fusarium mundagurra

Class: tRNA modification. Proteins placed by automatic annotation (unreviewed entries).

Member: molybdopterin-synthase adenylyltransferase (EC 2.7.7.80); molybdopterin synthase sulfurtransferase (EC 2.8.1.11). Genes: uba4 (FMUND_11652, A0A8H6D8H2)
  [molybdopterin-synthase sulfur-carrier protein]-C-terminal Gly-Gly + ATP + H(+) = [molybdopterin-synthase sulfur-carrier protein]-C-terminal Gly-Gly-AMP + diphosphate [RHEA:43616]
  [molybdopterin-synthase sulfur-carrier protein]-C-terminal Gly-Gly-AMP + S-sulfanyl-L-cysteinyl-[cysteine desulfurase] + AH2 = [molybdopterin-synthase sulfur-carrier protein]-C-terminal-Gly-aminoethanethioate + L-cysteinyl-[cysteine desulfurase] + A + AMP + 2 H(+) [RHEA:48612]
Member: tRNA carboxymethyluridine synthase (EC 2.3.1.311). Genes: FMUND_7637 (A0A8H5YM92)
  uridine(34) in tRNA + acetyl-CoA + S-adenosyl-L-methionine + H2O = 5-(carboxymethyl)uridine(34) in tRNA + 5'-deoxyadenosine + L-methionine + CoA + 2 H(+) [RHEA:61020]
Other members. Genes: FMUND_14480 (A0A8H5XVF4), NCS2 (FMUND_13073, A0A8H5Y147), FMUND_9919 (A0A8H5YCR5), FMUND_10190 (A0A8H5YD84), FMUND_9982 (A0A8H5YDH6), FMUND_8035 (A0A8H5YKZ7), NCS6 (FMUND_2682, A0A8H5Z4E1), URM1 (FMUND_8036, A0A8H6DD59)
